One subsystem of AGORA2 Proteus vulgaris NCTC401, a genome-scale metabolic model of Proteus vulgaris NCTC401, version 2.01: 13 reactions and 9 genes.
Reactions are grouped by the subsystem they have in other AGORA2 strains.

- D-Erythrose 4-phosphate + H2O + NAD+ <=> 4-Phospho-D-erythronate + 2 H+ + NADH in the cytoplasm. Erythrose 4-phosphate dehydrogenase (EC 1.2.1.72), encoded by Proteus_vulgaris_NCTC401__.RAST.CDS.3265 or Proteus_vulgaris_NCTC401__.RAST.CDS.2111.
- 4-Phospho-D-erythronate + NAD+ <=> H+ + NADH + 2-Oxo-3-hydroxy-4-phosphobutanoate in the cytoplasm. Erythronate 4-phosphate (4per) dehydrogenase (EC 1.1.1.290), encoded by Proteus_vulgaris_NCTC401__.RAST.CDS.3623.
- L-glutamate + 2-Oxo-3-hydroxy-4-phosphobutanoate <=> 2-Oxoglutarate + O-Phospho-4-hydroxy-L-threonine in the cytoplasm. O-Phospho-4-hydroxy-L-threonine:2-oxoglutarate aminotransferase (EC 2.6.1.52), encoded by Proteus_vulgaris_NCTC401__.RAST.CDS.1009.
- H2O + O-Phospho-4-hydroxy-L-threonine => 4-Hydroxy-L-threonine + phosphate in the cytoplasm. 4-Hydroxy-L-threonine synthase (EC 4.2.3.1), encoded by Proteus_vulgaris_NCTC401__.RAST.CDS.2355.
- NAD+ + O-Phospho-4-hydroxy-L-threonine <=> 2-Amino-3-oxo-4-phosphonooxybutyrate + H+ + NADH in the cytoplasm. NAD-dependent threonine 4-phosphate dehydrogenase (EC 1.1.1.262), encoded by Proteus_vulgaris_NCTC401__.RAST.CDS.1668.
- 3-Amino-2-oxopropyl phosphate + 1-deoxy-D-xylulose 5-phosphate => 2 H2O + H+ + Pyridoxine 5-phosphate + phosphate in the cytoplasm. pyridoxine 5-phosphate synthase (EC 2.6.99.2), encoded by Proteus_vulgaris_NCTC401__.RAST.CDS.3724.
- O2 + Pyridoxine 5-phosphate => Hydrogen peroxide + Pyridoxal 5-phosphate in the cytoplasm. Pyridoxine 5-Phosphate Oxidase (EC 1.4.3.5), encoded by Proteus_vulgaris_NCTC401__.RAST.CDS.2816.
- NAD+ + Pyridoxine 5-phosphate => H+ + NADH + Pyridoxal 5-phosphate in the cytoplasm. pyridoxine 5-phosphate oxidase (anaerboic (EC 1.4.3.5), no gene assigned.
- Glyceraldehyde 3-phosphate + L-glutamine + D-ribulose 5-phosphate(2-) => L-glutamate + 3 H2O + H+ + phosphate + Pyridoxal 5-phosphate in the cytoplasm. Pyridoxine biosynthesis glutamine amidotransferase (EC 2.4.2.-), no gene assigned.
- ATP + Pyridoxamine => ADP + H+ + Pyridoxamine 5-phosphate in the cytoplasm. Pyridoxamine Kinase (EC 2.7.1.35), encoded by Proteus_vulgaris_NCTC401__.RAST.CDS.2818.
- H2O + O2 + Pyridoxamine 5-phosphate => Hydrogen peroxide + Ammonium + Pyridoxal 5-phosphate in the cytoplasm. Pyridoxamine 5-Phosphate Oxidase (EC 1.4.3.5), encoded by Proteus_vulgaris_NCTC401__.RAST.CDS.2816.
- ATP + Pyridoxal => ADP + H+ + Pyridoxal 5-phosphate in the cytoplasm. Pyridoxal Kinase (EC 2.7.1.35), encoded by Proteus_vulgaris_NCTC401__.RAST.CDS.2818.
- ATP + Pyridoxine => ADP + H+ + Pyridoxine 5-phosphate in the cytoplasm. Pyridoxine Kinase (EC 2.7.1.35), encoded by Proteus_vulgaris_NCTC401__.RAST.CDS.2818.

Genes: Proteus_vulgaris_NCTC401__.RAST.CDS.2355, Proteus_vulgaris_NCTC401__.RAST.CDS.3265, Proteus_vulgaris_NCTC401__.RAST.CDS.2111, Proteus_vulgaris_NCTC401__.RAST.CDS.1009, Proteus_vulgaris_NCTC401__.RAST.CDS.2816, Proteus_vulgaris_NCTC401__.RAST.CDS.3724, Proteus_vulgaris_NCTC401__.RAST.CDS.3623, Proteus_vulgaris_NCTC401__.RAST.CDS.1668, Proteus_vulgaris_NCTC401__.RAST.CDS.2818

Subsystem: Vitamin B6 metabolism